DYNLT4: predicted functional interactions
Reactome functional interaction network. Organism: Homo sapiens.

- DYNLT4 has a predicted functional interaction (classifier score) with DYNLT2B (0.95).